Organism: Zostera marina
Source: MapMan bin assignment (PLAZA 5.0)

Genes assigned to this bin (10):
Zosma05g14180, Zosma02g16050, Zosma05g03040, Zosma04g06950, Zosma03g27480, Zosma05g03070, Zosma05g27370, Zosma06g17540, Zosma04g25850, Zosma04g06210

MapMan bin: Cytoskeleton organisation > microfilament network > myosin microfilament-based motor protein activities > class XI myosin
Identifier: 20.2.4.1
Parent bin: Cytoskeleton organisation > microfilament network > myosin microfilament-based motor protein activities
